Cell Envelope Biosynthesis in Mesoflavibacter zeaxanthinifaciens S86
Subsystem of EMBL GEMs Mesoflavibacter zeaxanthinifaciens S86, a genome-scale metabolic model of Mesoflavibacter zeaxanthinifaciens S86. It holds 110 reactions and 37 genes.
The model file names no subsystems; reactions are grouped by the subsystem or pathway that their identifiers have in BiGG, VMH, KEGG or MetaCyc, so a group may be only a fragment of its pathway.

1. 3-oxoacyl-[acyl-carrier-protein] reductase (n-C4:0), EC 1.1.1.100
   Acetoacetyl-ACP + H+ + Nicotinamide adenine dinucleotide phosphate - reduced <=> (3R)-3-Hydroxyacyl-[acyl-carrier protein] + Nicotinamide adenine dinucleotide phosphate  (cytosol)
   Genes: WP_010517063.1 or WP_010518719.1 or WP_010519334.1 or WP_010519418.1

2. 3-hydroxyacyl-[acyl-carrier-protein] dehydratase (n-C4:0), EC 4.2.1.58
   (3R)-3-Hydroxyacyl-[acyl-carrier protein] => But-2-enoyl-[acyl-carrier protein] + H2O  (cytosol)

3. Enoyl-[acyl-carrier-protein] reductase (NADH) (n-C4:0), EC 2.3.1.-
   But-2-enoyl-[acyl-carrier protein] + H+ + Nicotinamide adenine dinucleotide - reduced => Butyryl-ACP (n-C4:0ACP) + Nicotinamide adenine dinucleotide  (cytosol)
   Genes: WP_010518024.1 or WP_010519781.1

4. 3-oxoacyl-[acyl-carrier-protein] synthase (n-C6:0), EC 2.3.1.86
   Butyryl-ACP (n-C4:0ACP) + H+ + Malonyl-[acyl-carrier protein] => 3-Oxohexanoyl-[acyl-carrier protein] + Acyl carrier protein + CO2  (cytosol)
   Genes: WP_010519535.1 or WP_010519574.1

5. 3-oxoacyl-[acyl-carrier-protein] reductase (n-C6:0), EC 2.3.1.86
   3-Oxohexanoyl-[acyl-carrier protein] + H+ + Nicotinamide adenine dinucleotide phosphate - reduced <=> (R)-3-Hydroxyhexanoyl-[acyl-carrier protein] + Nicotinamide adenine dinucleotide phosphate  (cytosol)
   Genes: WP_010517063.1 or WP_010518719.1 or WP_010519334.1 or WP_010519418.1

6. 3-hydroxyacyl-[acyl-carrier-protein] dehydratase (n-C6:0), EC 4.2.1.59
   (R)-3-Hydroxyhexanoyl-[acyl-carrier protein] => H2O + Trans-Hex-2-enoyl-[acyl-carrier protein]  (cytosol)

7. Enoyl-[acyl-carrier-protein] reductase (NADH) (n-C6:0), EC 2.3.1.-
   H+ + Nicotinamide adenine dinucleotide - reduced + Trans-Hex-2-enoyl-[acyl-carrier protein] => Hexanoyl-ACP (n-C6:0ACP) + Nicotinamide adenine dinucleotide  (cytosol)
   Genes: WP_010518024.1 or WP_010519781.1

8. 3-oxoacyl-[acyl-carrier-protein] synthase (n-C8:0), EC 2.3.1.86
   H+ + Hexanoyl-ACP (n-C6:0ACP) + Malonyl-[acyl-carrier protein] => 3-Oxooctanoyl-[acyl-carrier protein] + Acyl carrier protein + CO2  (cytosol)
   Genes: WP_010519535.1 or WP_010519574.1

9. 3-oxoacyl-[acyl-carrier-protein] reductase (n-C8:0), EC 2.3.1.86
   3-Oxooctanoyl-[acyl-carrier protein] + H+ + Nicotinamide adenine dinucleotide phosphate - reduced <=> (R)-3-Hydroxyoctanoyl-[acyl-carrier protein] + Nicotinamide adenine dinucleotide phosphate  (cytosol)
   Genes: WP_010517063.1 or WP_010518719.1 or WP_010519334.1 or WP_010519418.1

10. 3-hydroxyacyl-[acyl-carrier-protein] dehydratase (n-C8:0), EC 4.2.1.59
   (R)-3-Hydroxyoctanoyl-[acyl-carrier protein] => H2O + Trans-Oct-2-enoyl-[acyl-carrier protein]  (cytosol)

11. Enoyl-[acyl-carrier-protein] reductase (NADH) (n-C8:0), EC 2.3.1.-
   H+ + Nicotinamide adenine dinucleotide - reduced + Trans-Oct-2-enoyl-[acyl-carrier protein] => Nicotinamide adenine dinucleotide + Octanoyl-ACP (n-C8:0ACP)  (cytosol)
   Genes: WP_010518024.1 or WP_010519781.1

12. 3-oxoacyl-[acyl-carrier-protein] synthase (n-C10:0), EC 2.3.1.86
   H+ + Malonyl-[acyl-carrier protein] + Octanoyl-ACP (n-C8:0ACP) => 3-Oxodecanoyl-[acyl-carrier protein] + Acyl carrier protein + CO2  (cytosol)
   Genes: WP_010519535.1 or WP_010519574.1

13. 3-oxoacyl-[acyl-carrier-protein] reductase (n-C10:0), EC 2.3.1.86
   3-Oxodecanoyl-[acyl-carrier protein] + H+ + Nicotinamide adenine dinucleotide phosphate - reduced <=> (R)-3-Hydroxydecanoyl-[acyl-carrier protein] + Nicotinamide adenine dinucleotide phosphate  (cytosol)
   Genes: WP_010517063.1 or WP_010518719.1 or WP_010519334.1 or WP_010519418.1

14. 3-hydroxyacyl-[acyl-carrier-protein] dehydratase (n-C10:0), EC 4.2.1.59
   (R)-3-Hydroxydecanoyl-[acyl-carrier protein] => H2O + Trans-Dec-2-enoyl-[acyl-carrier protein]  (cytosol)

15. Enoyl-[acyl-carrier-protein] reductase (NADH) (n-C10:0), EC 2.3.1.-
   H+ + Nicotinamide adenine dinucleotide - reduced + Trans-Dec-2-enoyl-[acyl-carrier protein] => Decanoyl-ACP (n-C10:0ACP) + Nicotinamide adenine dinucleotide  (cytosol)
   Genes: WP_010518024.1 or WP_010519781.1

16. 3-oxoacyl-[acyl-carrier-protein] synthase (n-C12:0), EC 2.3.1.86
   Decanoyl-ACP (n-C10:0ACP) + H+ + Malonyl-[acyl-carrier protein] => 3-Oxododecanoyl-[acyl-carrier protein] + Acyl carrier protein + CO2  (cytosol)
   Genes: WP_010519535.1 or WP_010519574.1

17. 3-oxoacyl-[acyl-carrier-protein] reductase (n-C12:0), EC 2.3.1.86
   3-Oxododecanoyl-[acyl-carrier protein] + H+ + Nicotinamide adenine dinucleotide phosphate - reduced <=> (R)-3-Hydroxydodecanoyl-[acyl-carrier protein] + Nicotinamide adenine dinucleotide phosphate  (cytosol)
   Genes: WP_010517063.1 or WP_010518719.1 or WP_010519334.1 or WP_010519418.1

18. 3-hydroxyacyl-[acyl-carrier-protein] dehydratase (n-C12:0), EC 4.2.1.59
   (R)-3-Hydroxydodecanoyl-[acyl-carrier protein] => H2O + Trans-Dodec-2-enoyl-[acyl-carrier protein]  (cytosol)

19. Enoyl-[acyl-carrier-protein] reductase (NADH) (n-C12:0), EC 2.3.1.-
   H+ + Nicotinamide adenine dinucleotide - reduced + Trans-Dodec-2-enoyl-[acyl-carrier protein] => Dodecanoyl-ACP (n-C12:0ACP) + Nicotinamide adenine dinucleotide  (cytosol)
   Genes: WP_010518024.1 or WP_010519781.1

20. 3-oxoacyl-[acyl-carrier-protein] synthase (n-C14:0), EC 2.3.1.86
   Dodecanoyl-ACP (n-C12:0ACP) + H+ + Malonyl-[acyl-carrier protein] => 3-Oxotetradecanoyl-[acyl-carrier protein] + Acyl carrier protein + CO2  (cytosol)
   Genes: WP_010519535.1 or WP_010519574.1

21. 3-oxoacyl-[acyl-carrier-protein] reductase (n-C14:0), EC 2.3.1.86
   3-Oxotetradecanoyl-[acyl-carrier protein] + H+ + Nicotinamide adenine dinucleotide phosphate - reduced <=> (R)-3-Hydroxytetradecanoyl-[acyl-carrier protein] + Nicotinamide adenine dinucleotide phosphate  (cytosol)
   Genes: WP_010517063.1 or WP_010518719.1 or WP_010519334.1 or WP_010519418.1

22. 3-hydroxyacyl-[acyl-carrier-protein] dehydratase (n-C14:0), EC 4.2.1.59
   (R)-3-Hydroxytetradecanoyl-[acyl-carrier protein] => H2O + Trans-Tetradec-2-enoyl-[acyl-carrier protein]  (cytosol)

23. Enoyl-[acyl-carrier-protein] reductase (NADH) (n-C14:0), EC 2.3.1.-
   H+ + Nicotinamide adenine dinucleotide - reduced + Trans-Tetradec-2-enoyl-[acyl-carrier protein] => Myristoyl-ACP (n-C14:0ACP) + Nicotinamide adenine dinucleotide  (cytosol)
   Genes: WP_010518024.1 or WP_010519781.1

24. 3-oxoacyl-[acyl-carrier-protein] synthase (n-C16:0), EC 2.3.1.86
   H+ + Malonyl-[acyl-carrier protein] + Myristoyl-ACP (n-C14:0ACP) => 3-Oxohexadecanoyl-[acyl-carrier protein] + Acyl carrier protein + CO2  (cytosol)
   Genes: WP_010519535.1 or WP_010519574.1

25. 3-oxoacyl-[acyl-carrier-protein] reductase (n-C16:0), EC 2.3.1.86
   3-Oxohexadecanoyl-[acyl-carrier protein] + H+ + Nicotinamide adenine dinucleotide phosphate - reduced <=> R-3-hydroxypalmitoyl-[acyl-carrier protein] + Nicotinamide adenine dinucleotide phosphate  (cytosol)
   Genes: WP_010517063.1 or WP_010518719.1 or WP_010519334.1 or WP_010519418.1

26. 3-hydroxyacyl-[acyl-carrier-protein] dehydratase (n-C16:0), EC 4.2.1.59
   R-3-hydroxypalmitoyl-[acyl-carrier protein] => H2O + Trans-Hexadec-2-enoyl-[acyl-carrier protein]  (cytosol)

27. Enoyl-[acyl-carrier-protein] reductase (NADH) (n-C16:0), EC 1.3.1.9
   H+ + Nicotinamide adenine dinucleotide - reduced + Trans-Hexadec-2-enoyl-[acyl-carrier protein] => Nicotinamide adenine dinucleotide + Palmitoyl-ACP (n-C16:0ACP)  (cytosol)
   Genes: WP_010518024.1 or WP_010519781.1

28. 3-oxoacyl-[acyl-carrier-protein] synthase (n-C18:0), EC 2.3.1.41
   H+ + Malonyl-[acyl-carrier protein] + Palmitoyl-ACP (n-C16:0ACP) => 3-Oxooctadecanoyl-[acyl-carrier protein] + Acyl carrier protein + CO2  (cytosol)
   Genes: WP_010519535.1 or WP_010519574.1

29. 3-oxoacyl-[acyl-carrier-protein] reductase (n-C18:0), EC 1.1.1.100
   3-Oxooctadecanoyl-[acyl-carrier protein] + H+ + Nicotinamide adenine dinucleotide phosphate - reduced <=> (R)-3-Hydroxyoctadecanoyl-[acyl-carrier protein] + Nicotinamide adenine dinucleotide phosphate  (cytosol)
   Genes: WP_010517063.1 or WP_010518719.1 or WP_010519334.1 or WP_010519418.1

30. 3-hydroxyacyl-[acyl-carrier-protein] dehydratase (n-C18:0), EC 4.2.1.61
   (R)-3-Hydroxyoctadecanoyl-[acyl-carrier protein] => H2O + Trans-octadec-2-enoyl-[acyl-carrier protein]  (cytosol)

31. Enoyl-[acyl-carrier-protein] reductase (NADH) (n-C18:0), EC 1.3.1.9
   H+ + Nicotinamide adenine dinucleotide - reduced + Trans-octadec-2-enoyl-[acyl-carrier protein] => Nicotinamide adenine dinucleotide + Octadecanoyl-ACP (n-C18:0ACP)  (cytosol)
   Genes: WP_010518024.1 or WP_010519781.1

32. Enoyl-[acyl-carrier-protein] reductase (NADPH) (n-C18:0), EC 1.3.1.10
   H+ + Nicotinamide adenine dinucleotide phosphate - reduced + Trans-octadec-2-enoyl-[acyl-carrier protein] => Nicotinamide adenine dinucleotide phosphate + Octadecanoyl-ACP (n-C18:0ACP)  (cytosol)
   Genes: WP_010518024.1

33. Acyl-[acyl-carrier-protein] synthetase (n-C14:0), EC 6.2.1.20
   Acyl carrier protein + ATP + Tetradecanoate (n-C14:0) => AMP + Myristoyl-ACP (n-C14:0ACP) + Diphosphate  (cytosol)

34. Fatty-acyl-ACP hydrolase, EC 3.1.2.14
   H2O + Myristoyl-ACP (n-C14:0ACP) => Acyl carrier protein + H+ + Tetradecanoate (n-C14:0)  (cytosol)
   Genes: WP_010516673.1

35. Acyl-[acyl-carrier-protein] synthetase  (n-C16:1)
   Acyl carrier protein + ATP + Hexadecenoate (n-C16:1) => AMP + Cis-hexadec-9-enoyl-[acyl-carrier protein] (n-C16:1) + Diphosphate  (cytosol)

36. 3-oxoacyl-[acyl-carrier-protein] synthase (n-C18:1), EC 2.3.1.179
   H+ + Cis-hexadec-9-enoyl-[acyl-carrier protein] (n-C16:1) + Malonyl-[acyl-carrier protein] => 3-oxo-cis-vacc-11-enoyl-[acyl-carrier protein] + Acyl carrier protein + CO2  (cytosol)
   Genes: WP_010519535.1 or WP_010519574.1

37. 3-oxoacyl-[acyl-carrier-protein] reductase (n-C18:1), EC 1.1.1.100
   3-oxo-cis-vacc-11-enoyl-[acyl-carrier protein] + H+ + Nicotinamide adenine dinucleotide phosphate - reduced => (R)-3-hydroxy-cis-vacc-11-enoyl-[acyl-carrier protein] + Nicotinamide adenine dinucleotide phosphate  (cytosol)
   Genes: WP_010517063.1 or WP_010518719.1 or WP_010519334.1 or WP_010519418.1

38. 3-hydroxyacyl-[acyl-carrier-protein] dehydratase (n-C18:1), EC 4.2.1.61
   (R)-3-hydroxy-cis-vacc-11-enoyl-[acyl-carrier protein] => H2O + Trans-3-cis-11-vacceoyl-[acyl-carrier protein]  (cytosol)

39. Enoyl-[acyl-carrier-protein] reductase (NADH) (n-C18:1), EC 1.3.1.9
   H+ + Nicotinamide adenine dinucleotide - reduced + Trans-3-cis-11-vacceoyl-[acyl-carrier protein] => Nicotinamide adenine dinucleotide + Cis-octadec-11-enoyl-[acyl-carrier protein] (n-C18:1)  (cytosol)
   Genes: WP_010518024.1 or WP_010519781.1

40. Enoyl-[acyl-carrier-protein] reductase (NADPH) (n-C18:1), EC 1.3.1.10
   H+ + Nicotinamide adenine dinucleotide phosphate - reduced + Trans-3-cis-11-vacceoyl-[acyl-carrier protein] => Nicotinamide adenine dinucleotide phosphate + Cis-octadec-11-enoyl-[acyl-carrier protein] (n-C18:1)  (cytosol)
   Genes: WP_010518024.1

41. Acyl-[acyl-carrier-protein] synthetase  (n-C18:1)
   Acyl carrier protein + ATP + Octadecenoate (n-C18:1) => AMP + Cis-octadec-11-enoyl-[acyl-carrier protein] (n-C18:1) + Diphosphate  (cytosol)

42. Acyl-[acyl-carrier-protein] synthetase  (n-C12:0), EC 6.2.1.
   Acyl carrier protein + ATP + Dodecanoate (n-C12:0) => AMP + Dodecanoyl-ACP (n-C12:0ACP) + Diphosphate  (cytosol)

43. Fatty-acyl-ACP hydrolase, EC 3.1.2.21
   Dodecanoyl-ACP (n-C12:0ACP) + H2O => Acyl carrier protein + Dodecanoate (n-C12:0) + H+  (cytosol)
   Genes: WP_010516673.1

44. Acyl-[acyl-carrier-protein] synthetase  (n-C8:0), EC 6.2.1.
   Acyl carrier protein + ATP + Octanoate (n-C8:0) => AMP + Octanoyl-ACP (n-C8:0ACP) + Diphosphate  (cytosol)

45. Fatty-acyl-ACP hydrolase, EC 3.1.2.21
   H2O + Octanoyl-ACP (n-C8:0ACP) => Acyl carrier protein + H+ + Octanoate (n-C8:0)  (cytosol)
   Genes: WP_010516673.1

46. Fatty-acyl-ACP hydrolase, EC 3.1.2.14
   H2O + Cis-hexadec-9-enoyl-[acyl-carrier protein] (n-C16:1) => Acyl carrier protein + H+ + Hexadecenoate (n-C16:1)  (cytosol)
   Genes: WP_010516673.1

47. Fatty-acyl-ACP hydrolase, EC 3.1.2.14
   H2O + Palmitoyl-ACP (n-C16:0ACP) => Acyl carrier protein + H+ + Hexadecanoate (n-C16:0)  (cytosol)
   Genes: WP_010516673.1

48. Enoyl-[acyl-carrier-protein] reductase (NADPH) (n-C16:0), EC 1.3.1.10
   H+ + Nicotinamide adenine dinucleotide phosphate - reduced + Trans-Hexadec-2-enoyl-[acyl-carrier protein] => Nicotinamide adenine dinucleotide phosphate + Palmitoyl-ACP (n-C16:0ACP)  (cytosol)
   Genes: WP_010518024.1

49. Enoyl-[acyl-carrier-protein] reductase (NADPH) (n-C14:0), EC 2.3.1.86
   H+ + Nicotinamide adenine dinucleotide phosphate - reduced + Trans-Tetradec-2-enoyl-[acyl-carrier protein] => Myristoyl-ACP (n-C14:0ACP) + Nicotinamide adenine dinucleotide phosphate  (cytosol)
   Genes: WP_010518024.1

50. Enoyl-[acyl-carrier-protein] reductase (NADPH) (n-C12:0), EC 2.3.1.86
   H+ + Nicotinamide adenine dinucleotide phosphate - reduced + Trans-Dodec-2-enoyl-[acyl-carrier protein] => Dodecanoyl-ACP (n-C12:0ACP) + Nicotinamide adenine dinucleotide phosphate  (cytosol)
   Genes: WP_010518024.1

51. Enoyl-[acyl-carrier-protein] reductase (NADPH) (n-C10:0), EC 2.3.1.86
   H+ + Nicotinamide adenine dinucleotide phosphate - reduced + Trans-Dec-2-enoyl-[acyl-carrier protein] => Decanoyl-ACP (n-C10:0ACP) + Nicotinamide adenine dinucleotide phosphate  (cytosol)
   Genes: WP_010518024.1

52. Trans-2-decenoyl-ACP isomerase
   Trans-Dec-2-enoyl-[acyl-carrier protein] <=> Cis-dec-3-enoyl-[acyl-carrier protein] (n-C10:1)  (cytosol)

53. 3-oxoacyl-[acyl-carrier-protein] synthase (n-C12:1), EC 2.3.1.41
   Cis-dec-3-enoyl-[acyl-carrier protein] (n-C10:1) + H+ + Malonyl-[acyl-carrier protein] => 3-oxo-cis-dodec-5-enoyl-[acyl-carrier protein] + Acyl carrier protein + CO2  (cytosol)
   Genes: WP_010519535.1 or WP_010519574.1

54. 3-oxoacyl-[acyl-carrier-protein] reductase (n-C12:1), EC 1.1.1.100
   3-oxo-cis-dodec-5-enoyl-[acyl-carrier protein] + H+ + Nicotinamide adenine dinucleotide phosphate - reduced => (R)-3-hydroxy-cis-dodec-5-enoyl-[acyl-carrier protein] + Nicotinamide adenine dinucleotide phosphate  (cytosol)
   Genes: WP_010517063.1 or WP_010518719.1 or WP_010519334.1 or WP_010519418.1

55. 3-hydroxyacyl-[acyl-carrier-protein] dehydratase (n-C12:1), EC 4.2.1.61
   (R)-3-hydroxy-cis-dodec-5-enoyl-[acyl-carrier protein] => H2O + Trans-3-cis-5-dodecenoyl-[acyl-carrier protein]  (cytosol)

56. Enoyl-[acyl-carrier-protein] reductase (NADH) (n-C12:1), EC 1.3.1.9
   H+ + Nicotinamide adenine dinucleotide - reduced + Trans-3-cis-5-dodecenoyl-[acyl-carrier protein] => Cis-dodec-5-enoyl-[acyl-carrier protein] (n-C12:1) + Nicotinamide adenine dinucleotide  (cytosol)
   Genes: WP_010518024.1 or WP_010519781.1

57. 3-oxoacyl-[acyl-carrier-protein] synthase (n-C14:1), EC 2.3.1.41
   Cis-dodec-5-enoyl-[acyl-carrier protein] (n-C12:1) + H+ + Malonyl-[acyl-carrier protein] => 3-oxo-cis-myristol-7-eoyl-[acyl-carrier protein] + Acyl carrier protein + CO2  (cytosol)
   Genes: WP_010519535.1 or WP_010519574.1

58. 3-oxoacyl-[acyl-carrier-protein] reductase (n-C14:1), EC 1.1.1.100
   3-oxo-cis-myristol-7-eoyl-[acyl-carrier protein] + H+ + Nicotinamide adenine dinucleotide phosphate - reduced => (R)-3-hydroxy-cis-myristol-7-eoyl-[acyl-carrier protein] + Nicotinamide adenine dinucleotide phosphate  (cytosol)
   Genes: WP_010517063.1 or WP_010518719.1 or WP_010519334.1 or WP_010519418.1

59. 3-hydroxyacyl-[acyl-carrier-protein] dehydratase (n-C14:1), EC 4.2.1.61
   (R)-3-hydroxy-cis-myristol-7-eoyl-[acyl-carrier protein] => H2O + Trans-3-cis-7-myristoleoyl-[acyl-carrier protein]  (cytosol)

60. Enoyl-[acyl-carrier-protein] reductase (NADH) (n-C14:1), EC 1.3.1.9
   H+ + Nicotinamide adenine dinucleotide - reduced + Trans-3-cis-7-myristoleoyl-[acyl-carrier protein] => Nicotinamide adenine dinucleotide + Cis-tetradec-7-enoyl-[acyl-carrier protein] (n-C14:1)  (cytosol)
   Genes: WP_010518024.1 or WP_010519781.1

61. 3-oxoacyl-[acyl-carrier-protein] synthase (n-C16:1), EC 2.3.1.41
   H+ + Malonyl-[acyl-carrier protein] + Cis-tetradec-7-enoyl-[acyl-carrier protein] (n-C14:1) => 3-oxo-cis-palm-9-eoyl-[acyl-carrier protein] + Acyl carrier protein + CO2  (cytosol)
   Genes: WP_010519535.1 or WP_010519574.1

62. 3-oxoacyl-[acyl-carrier-protein] reductase (n-C16:1), EC 1.1.1.100
   3-oxo-cis-palm-9-eoyl-[acyl-carrier protein] + H+ + Nicotinamide adenine dinucleotide phosphate - reduced => (R)-3-hydroxy-cis-palm-9-eoyl-[acyl-carrier protein] + Nicotinamide adenine dinucleotide phosphate  (cytosol)
   Genes: WP_010517063.1 or WP_010518719.1 or WP_010519334.1 or WP_010519418.1

63. 3-hydroxyacyl-[acyl-carrier-protein] dehydratase (n-C16:1), EC 4.2.1.61
   (R)-3-hydroxy-cis-palm-9-eoyl-[acyl-carrier protein] => H2O + Trans-3-cis-9-palmitoleoyl-[acyl-carrier protein]  (cytosol)

64. Enoyl-[acyl-carrier-protein] reductase (NADH) (n-C16:1), EC 1.3.1.9
   H+ + Nicotinamide adenine dinucleotide - reduced + Trans-3-cis-9-palmitoleoyl-[acyl-carrier protein] => Cis-hexadec-9-enoyl-[acyl-carrier protein] (n-C16:1) + Nicotinamide adenine dinucleotide  (cytosol)
   Genes: WP_010518024.1 or WP_010519781.1

65. Enoyl-[acyl-carrier-protein] reductase (NADPH) (n-C16:1), EC 1.3.1.10
   H+ + Nicotinamide adenine dinucleotide phosphate - reduced + Trans-3-cis-9-palmitoleoyl-[acyl-carrier protein] => Cis-hexadec-9-enoyl-[acyl-carrier protein] (n-C16:1) + Nicotinamide adenine dinucleotide phosphate  (cytosol)
   Genes: WP_010518024.1

66. Enoyl-[acyl-carrier-protein] reductase (NADPH) (n-C14:1), EC 1.3.1.10
   H+ + Nicotinamide adenine dinucleotide phosphate - reduced + Trans-3-cis-7-myristoleoyl-[acyl-carrier protein] => Nicotinamide adenine dinucleotide phosphate + Cis-tetradec-7-enoyl-[acyl-carrier protein] (n-C14:1)  (cytosol)
   Genes: WP_010518024.1

67. Enoyl-[acyl-carrier-protein] reductase (NADPH) (n-C12:1), EC 1.3.1.10
   H+ + Nicotinamide adenine dinucleotide phosphate - reduced + Trans-3-cis-5-dodecenoyl-[acyl-carrier protein] => Cis-dodec-5-enoyl-[acyl-carrier protein] (n-C12:1) + Nicotinamide adenine dinucleotide phosphate  (cytosol)
   Genes: WP_010518024.1

68. Enoyl-[acyl-carrier-protein] reductase (NADPH) (n-C8:0), EC 2.3.1.86
   H+ + Nicotinamide adenine dinucleotide phosphate - reduced + Trans-Oct-2-enoyl-[acyl-carrier protein] => Nicotinamide adenine dinucleotide phosphate + Octanoyl-ACP (n-C8:0ACP)  (cytosol)
   Genes: WP_010518024.1

69. Enoyl-[acyl-carrier-protein] reductase (NADPH) (n-C6:0), EC 2.3.1.86
   H+ + Nicotinamide adenine dinucleotide phosphate - reduced + Trans-Hex-2-enoyl-[acyl-carrier protein] => Hexanoyl-ACP (n-C6:0ACP) + Nicotinamide adenine dinucleotide phosphate  (cytosol)
   Genes: WP_010518024.1

70. Enoyl-[acyl-carrier-protein] reductase (NADPH) (n-C4:0), EC 2.3.1.86
   But-2-enoyl-[acyl-carrier protein] + H+ + Nicotinamide adenine dinucleotide phosphate - reduced => Butyryl-ACP (n-C4:0ACP) + Nicotinamide adenine dinucleotide phosphate  (cytosol)
   Genes: WP_010518024.1

71. D-alanine-D-alanine ligase (reversible), EC 6.3.2.4
   2 D-Alanine + ATP <=> ADP + D-Alanyl-D-alanine + H+ + Phosphate  (cytosol)
   Genes: WP_010519848.1

72. UDP-N-acetylmuramoyl-L-alanyl-D-glutamyl-meso-2,6-diaminopimeloyl-D-alanyl-D-alanine synthetase, EC 6.3.2.10
   D-Alanyl-D-alanine + ATP + UDP-N-acetylmuramoyl-L-alanyl-D-gamma-glutamyl-meso-2,6-diaminopimelate => ADP + H+ + Phosphate + UDP-N-acetylmuramoyl-L-alanyl-D-glutamyl-meso-2,6-diaminopimeloyl-D-alanyl-D-alanine  (cytosol)
   Genes: WP_010519327.1

73. Phospho-N-acetylmuramoyl-pentapeptide-transferase (meso-2,6-diaminopimelate), EC 2.7.8.13
   Undecaprenyl phosphate + UDP-N-acetylmuramoyl-L-alanyl-D-glutamyl-meso-2,6-diaminopimeloyl-D-alanyl-D-alanine => Undecaprenyl-diphospho-N-acetylmuramoyl-L-alanyl-D-glutamyl-meso-2,6-diaminopimeloyl-D-alanyl-D-alanine + UMP  (cytosol)
   Genes: WP_010519135.1

74. UDP-N-acetylglucosamine-N-acetylmuramyl-(pentapeptide)pyrophosphoryl-undecaprenol N-acetylglucosamine transferase, EC 2.4.1.227
   UDP-N-acetyl-D-glucosamine + Undecaprenyl-diphospho-N-acetylmuramoyl-L-alanyl-D-glutamyl-meso-2,6-diaminopimeloyl-D-alanyl-D-alanine => H+ + Undecaprenyl-diphospho-N-acetylmuramoyl-(N-acetylglucosamine)-L-ala-D-glu-meso-2,6-diaminopimeloyl-D-ala-D-ala + UDP  (cytosol)
   Genes: WP_010519138.1

75. Fatty-acid-CoA ligase (dodecanoate transport via vectoral Co-A coupling)
   ATP [cytosol] + Coenzyme A [cytosol] + Dodecanoate (n-C12:0) [periplasm] + H+ [periplasm] => AMP [cytosol] + Dodecanoyl-CoA (n-C12:0CoA) [cytosol] + H+ [cytosol] + Diphosphate [cytosol]
   Genes: WP_010517213.1

76. Fatty-acid-CoA ligase (tetradecanoate transport via vectoral Co-A coupling)
   ATP [cytosol] + Coenzyme A [cytosol] + H+ [periplasm] + Tetradecanoate (n-C14:0) [periplasm] => AMP [cytosol] + H+ [cytosol] + Diphosphate [cytosol] + Tetradecanoyl-CoA (n-C14:0CoA) [cytosol]
   Genes: WP_010517213.1

77. Fatty-acid-CoA thioesterase (tetradecanoate), EC 3.1.2.2
   H2O + Tetradecanoyl-CoA (n-C14:0CoA) => Coenzyme A + H+ + Tetradecanoate (n-C14:0)  (cytosol)
   Genes: WP_010516212.1

78. Fatty-acid-CoA ligase (tetradecenoate transport via vectoral Co-A coupling)
   ATP [cytosol] + Coenzyme A [cytosol] + H+ [periplasm] + Tetradecenoate (n-C14:1) [periplasm] => AMP [cytosol] + H+ [cytosol] + Diphosphate [cytosol] + Tetradecenoyl-CoA (n-C14:1CoA) [cytosol]
   Genes: WP_010517213.1

79. Fatty-acid-CoA ligase (hexadecanoate transport via vectoral Co-A coupling)
   ATP [cytosol] + Coenzyme A [cytosol] + H+ [periplasm] + Hexadecanoate (n-C16:0) [periplasm] => AMP [cytosol] + H+ [cytosol] + Palmitoyl-CoA (n-C16:0CoA) [cytosol] + Diphosphate [cytosol]
   Genes: WP_010517213.1

80. Fatty-acid-CoA thioesterase (hexadecanoate), EC 3.1.2.22
   H2O + Palmitoyl-CoA (n-C16:0CoA) => Coenzyme A + H+ + Hexadecanoate (n-C16:0)  (cytosol)
   Genes: WP_010516212.1

81. Fatty-acid-CoA ligase (hexadecenoate transport via vectoral Co-A coupling)
   ATP [cytosol] + Coenzyme A [cytosol] + H+ [periplasm] + Hexadecenoate (n-C16:1) [periplasm] => AMP [cytosol] + H+ [cytosol] + Hexadecenoyl-CoA (n-C16:1CoA) [cytosol] + Diphosphate [cytosol]
   Genes: WP_010517213.1

82. Fatty-acid-CoA thioesterase (hexadecenoate)
   H2O + Hexadecenoyl-CoA (n-C16:1CoA) => Coenzyme A + H+ + Hexadecenoate (n-C16:1)  (cytosol)
   Genes: WP_010516212.1

83. Fatty-acid-CoA ligase (octadecanoate transport via vectoral Co-A coupling)
   ATP [cytosol] + Coenzyme A [cytosol] + H+ [periplasm] + Octadecanoate (n-C18:0) [periplasm] => AMP [cytosol] + H+ [cytosol] + Diphosphate [cytosol] + Stearoyl-CoA (n-C18:0CoA) [cytosol]
   Genes: WP_010517213.1

84. Fatty-acid-CoA ligase (octadecenoate transport via vectoral Co-A coupling)
   ATP [cytosol] + Coenzyme A [cytosol] + H+ [periplasm] + Octadecenoate (n-C18:1) [periplasm] => AMP [cytosol] + H+ [cytosol] + Octadecenoyl-CoA (n-C18:1CoA) [cytosol] + Diphosphate [cytosol]
   Genes: WP_010517213.1

85. Fatty-acid-CoA thioesterase (octadecenoate)
   H2O + Octadecenoyl-CoA (n-C18:1CoA) => Coenzyme A + H+ + Octadecenoate (n-C18:1)  (cytosol)

86. Fatty-acid-CoA ligase (hexanoate transport via vectoral Co-A coupling)
   ATP [cytosol] + Coenzyme A [cytosol] + H+ [periplasm] + Hexanoate (n-C6:0) [periplasm] => AMP [cytosol] + H+ [cytosol] + Hexanoyl-CoA (n-C6:0CoA) [cytosol] + Diphosphate [cytosol]
   Genes: WP_010517213.1

87. Glucosamine-1-phosphate N-acetyltransferase, EC 2.3.1.157
   Acetyl-CoA + D-Glucosamine 1-phosphate => N-Acetyl-D-glucosamine 1-phosphate + Coenzyme A + H+  (cytosol)
   Genes: WP_010516310.1 or WP_010518945.1

88. UDP-N-acetylglucosamine diphosphorylase, EC 2.7.7.23
   N-Acetyl-D-glucosamine 1-phosphate + H+ + UTP => Diphosphate + UDP-N-acetyl-D-glucosamine  (cytosol)
   Genes: WP_010516310.1 or WP_010518945.1

89. UDP-N-acetylglucosamine:undecaprenylphosphate N-acetylglucosamine -1-phosphate transferase
   UDP-N-acetyl-D-glucosamine + Undecaprenyl phosphate => UMP + Undecaprenyl diphospho N-acetyl-glucosamine  (cytosol)

90. UDP-N-acetylglucosamine 1-carboxyvinyltransferase, EC 2.5.1.7
   Phosphoenolpyruvate + UDP-N-acetyl-D-glucosamine => Phosphate + UDP-N-acetyl-3-O-(1-carboxyvinyl)-D-glucosamine  (cytosol)
   Genes: WP_010517272.1

91. UDP-N-acetylenolpyruvoylglucosamine reductase, EC 1.3.1.98
   H+ + Nicotinamide adenine dinucleotide phosphate - reduced + UDP-N-acetyl-3-O-(1-carboxyvinyl)-D-glucosamine => Nicotinamide adenine dinucleotide phosphate + UDP-N-acetylmuramate  (cytosol)
   Genes: WP_010519883.1

92. UDP-N-acetylmuramoyl-L-alanine synthetase, EC 6.3.2.8
   L-Alanine + ATP + UDP-N-acetylmuramate => ADP + H+ + Phosphate + UDP-N-acetylmuramoyl-L-alanine  (cytosol)
   Genes: WP_010519139.1

93. UDP-N-acetylmuramoyl-L-alanyl-D-glutamate synthetase, EC 6.3.2.9
   ATP + D-Glutamate + UDP-N-acetylmuramoyl-L-alanine => ADP + H+ + Phosphate + UDP-N-acetylmuramoyl-L-alanyl-D-glutamate  (cytosol)
   Genes: WP_010519136.1

94. UDP-N-acetylmuramoyl-L-alanyl-D-glutamyl-meso-2,6-diaminopimelate synthetase, EC 6.3.2.13
   Meso-2,6-Diaminoheptanedioate + ATP + UDP-N-acetylmuramoyl-L-alanyl-D-glutamate => ADP + H+ + Phosphate + UDP-N-acetylmuramoyl-L-alanyl-D-gamma-glutamyl-meso-2,6-diaminopimelate  (cytosol)
   Genes: WP_010519134.1

95. Glucose-1-phosphate thymidylyltransferase, EC 2.7.7.24
   DTTP + D-Glucose 1-phosphate + H+ => DTDPglucose + Diphosphate  (cytosol)
   Genes: WP_010516317.1

96. DTDPglucose 4,6-dehydratase, EC 4.2.1.46
   DTDPglucose => DTDP-4-dehydro-6-deoxy-D-glucose + H2O  (cytosol)
   Genes: WP_010516319.1 or WP_010516407.1

97. DTDP-4-dehydrorhamnose 3,5-epimerase, EC 5.1.3.13
   DTDP-4-dehydro-6-deoxy-D-glucose => DTDP-4-dehydro-6-deoxy-L-mannose  (cytosol)
   Genes: WP_010516314.1

98. DTDP-4-dehydrorhamnose reductase, EC 1.1.1.133
   DTDP-4-dehydro-6-deoxy-L-mannose + H+ + Nicotinamide adenine dinucleotide phosphate - reduced => DTDP-L-rhamnose + Nicotinamide adenine dinucleotide phosphate  (cytosol)
   Genes: WP_010518624.1

99. UTP-glucose-1-phosphate uridylyltransferase (irreversible), EC 2.7.7.9
   D-Glucose 1-phosphate + H+ + UTP => Diphosphate + UDPglucose  (cytosol)
   Genes: WP_010516217.1

100. UDPglucose 6-dehydrogenase, EC 1.1.1.22
   H2O + 2 Nicotinamide adenine dinucleotide + UDPglucose => 3 H+ + 2 Nicotinamide adenine dinucleotide - reduced + UDP-D-glucuronate  (cytosol)
   Genes: WP_010517335.1

101. Glutamine-fructose-6-phosphate transaminase, EC 2.6.1.16
   D-Fructose 6-phosphate + L-Glutamine => D-Glucosamine 6-phosphate + L-Glutamate  (cytosol)
   Genes: WP_010516470.1

102. Phosphoglucosamine mutase, EC 5.4.2.10
   D-Glucosamine 1-phosphate <=> D-Glucosamine 6-phosphate  (cytosol)

103. Glutamate racemase, EC 5.1.1.3
   D-Glutamate <=> L-Glutamate  (cytosol)
   Genes: WP_010518325.1

104. Undecaprenyl-diphosphatase
   H2O + Undecaprenyl diphosphate => H+ + Phosphate + Undecaprenyl phosphate  (cytosol)
   Genes: WP_010518082.1

105. Undecaprenyl phosphate 4-amino-4-deoxy L-arabinose synthase
   Undecaprenyl phosphate + Uridine 5''-diphospho-{beta}-4-deoxy-4-amino-L-arabinose => Undecaprenyl phosphate-4-amino-4-deoxy-L-arabinose + UDP  (cytosol)
   Genes: WP_010518942.1 or WP_010520074.1

106. Undecaprenyl-diphosphatase (periplasm)
   H2O + Undecaprenyl diphosphate => H+ + Phosphate + Undecaprenyl phosphate  (extracellular space)
   Genes: WP_010518082.1

107. Undecaprenyl-diphosphatase (periplasm)
   H2O + Undecaprenyl diphosphate => H+ + Phosphate + Undecaprenyl phosphate  (periplasm)
   Genes: WP_010518082.1

108. UDPgalactopyranose mutase, EC 5.4.99.9
   UDPgalactose => UDP-D-galacto-1,4-furanose  (cytosol)
   Genes: WP_010520041.1

109. GDP-mannose phyrophosphatase, EC 3.6.1.21
   GDP-D-mannose + H2O => GMP + 2 H+ + D-Mannose 1-phosphate  (cytosol)
   Genes: WP_010519217.1

110. Mannose-1-phosphate guanylyltransferase (GDP), EC 2.7.7.22
   GDP + H+ + D-Mannose 1-phosphate => GDP-D-mannose + Phosphate  (cytosol)
   Genes: WP_010519338.1